Pentose and glucuronate interconversion in Bradyrhizobium diazoefficiens USDA 110

Class: Carbohydrate metabolism. Proteins placed by automatic annotation (unreviewed entries).

Member: mannonate dehydratase (EC 4.2.1.8). Genes: uxuA (Q89F71)
  D-mannonate = 2-dehydro-3-deoxy-D-gluconate + H2O [RHEA:20097]
